XMP biosynthesis via salvage pathway in Paenirhodobacter hankyongi

Class: Purine metabolism. Proteins placed by automatic annotation (unreviewed entries).

Sub-pathway: XMP from xanthine
Step 1 of 1: xanthine phosphoribosyltransferase (EC 2.4.2.22); hypoxanthine phosphoribosyltransferase (EC 2.4.2.8). Genes: gpt (DYS74_12115, A0A421BN57)
  XMP + diphosphate = xanthine + 5-phospho-alpha-D-ribose 1-diphosphate [RHEA:10800]
  GMP + diphosphate = guanine + 5-phospho-alpha-D-ribose 1-diphosphate [RHEA:25424]
  IMP + diphosphate = hypoxanthine + 5-phospho-alpha-D-ribose 1-diphosphate [RHEA:17973]
